Pentose phosphate pathway in Achromobacter dolens

Class: Carbohydrate degradation. Proteins placed by automatic annotation (unreviewed entries).

Sub-pathway: D-ribose 5-phosphate from D-ribulose 5-phosphate (non-oxidative stage)
Step 1 of 1: ribose-5-phosphate isomerase (EC 5.3.1.6). Genes: rpiA (LMG26841_05126, A0A6S7ERS8)
  aldehydo-D-ribose 5-phosphate = D-ribulose 5-phosphate [RHEA:14657]

Sub-pathway: D-glyceraldehyde 3-phosphate and beta-D-fructose 6-phosphate from D-ribose 5-phosphate and D-xylulose 5-phosphate (non-oxidative stage)
Step 2 of 3: transaldolase (EC 2.2.1.2). Genes: tal (LMG26841_02986, A0A6S7D1Q1)
  D-sedoheptulose 7-phosphate + D-glyceraldehyde 3-phosphate = D-erythrose 4-phosphate + beta-D-fructose 6-phosphate [RHEA:17053]
